Organism: Escherichia coli O127:H6 str. E2348/69. Proteins placed by automatic annotation (unreviewed entries).

Sub-pathway: L-serine from 3-phospho-D-glycerate
Step 1 of 3: phosphoglycerate dehydrogenase (EC 1.1.1.95); 2-oxoglutarate reductase (EC 1.1.1.399). Genes: serA (E2348C_3164, B7UHW0)
  (2R)-3-phosphoglycerate + NAD(+) = 3-phosphooxypyruvate + NADH + H(+) [RHEA:12641]
  (R)-2-hydroxyglutarate + NAD(+) = 2-oxoglutarate + NADH + H(+) [RHEA:49612]
Step 3 of 3: phosphoserine phosphatase (EC 3.1.3.3). Genes: serB (E2348C_4686, B7UR16)
  O-phospho-L-serine + H2O = L-serine + phosphate [RHEA:21208]
  O-phospho-D-serine + H2O = D-serine + phosphate [RHEA:24873]

Pathway: L-serine biosynthesis (amino-acid biosynthesis) in Escherichia coli O127:H6 str. E2348/69.
